Myo-inositol degradation into D-glucuronate in Ictidomys tridecemlineatus

Class: Polyol metabolism. Proteins placed by automatic annotation (unreviewed entries).

Sub-pathway: D-glucuronate from myo-inositol
Step 1 of 1: inositol oxygenase (EC 1.13.99.1). Genes: Miox (I3N967)
  myo-inositol + O2 = D-glucuronate + H2O + H(+) [RHEA:23696]
